# Protein biosynthesis > organelle machinery > translation initiation > methionyl-tRNA formyltransferase

Organism: Durio zibethinus
Source: MapMan bin assignment (PLAZA 5.0)

Genes assigned to this bin (1):
- Duzib133G0980

Identifier: 17.7.3.1
Parent bin: Protein biosynthesis > organelle machinery > translation initiation
